Adenosylcobalamin biosynthesis in Flavisolibacter ginsenosidimutans

Class: Cofactor biosynthesis. Proteins placed by automatic annotation (unreviewed entries).

Sub-pathway: adenosylcobalamin from cob(II)yrinate a,c-diamide
Step 2 of 7: corrinoid adenosyltransferase (EC 2.5.1.17). Genes: FSB75_11060 (A0A5B8UIA5)
  2 cob(II)alamin + reduced [electron-transfer flavoprotein] + 2 ATP = 2 adenosylcob(III)alamin + 2 triphosphate + oxidized [electron-transfer flavoprotein] + 3 H(+) [RHEA:28671]
  2 cob(II)yrinate a,c diamide + reduced [electron-transfer flavoprotein] + 2 ATP = 2 adenosylcob(III)yrinate a,c-diamide + 2 triphosphate + oxidized [electron-transfer flavoprotein] + 3 H(+) [RHEA:11528]
